# Carbon fixation pathways in prokaryotes - Trichlorobacter ammonificans
KEGG pathway tamm00720
Organism: Trichlorobacter ammonificans (Prokaryotes > Bacteria > Thermodesulfobacteriota > Trichlorobacter)
Projected from a reference pathway through KEGG orthologs, so not all of it need apply to this organism.
Class: Metabolism > Energy metabolism

Carbon fixation is an important pathway for autotrophs living in various environments. Plants and cyanobacteria fix CO2 as organic compounds using solar energy mainly by the reductive pentose phosphate cycle (also called Calvin cycle, Calvin-Benson cycle, or Calvin-Benson-Bassham cycle). There are, at least, five additional carbon fixation pathways known to exist in autotrophic bacteria and archaea, which differ in reducing compounds, energy source, and oxygen sensitivity of enzymes. (i) The reductive citric acid cycle (Arnon-Buchanan cycle) is found in microaerophiles and anaerobes, such as green sulfur bacteria. In one complete turn of this cycle, four molecules of CO2 are fixed by the enzymes that are sensitive to oxygen, resulting in the production of one molecule of oxaloacetate, which is itself an intermediate of the cycle. (ii) The reductive acetyl-CoA pathway (Wood-Ljungdahl pathway) is found in strictly anaerobic bacteria and archaea (Proteobacteria, Planctomycetes, Spirochaetes, and Euryarchaeota), some of which are methane-forming. A bifunctional enzyme, carbon monoxide dehydrogenase/acetyl-CoA synthase, catalyzes the reactions from CO2 to CO and from CO2 to a methyl group, and then to generate acetyl-CoA. (iii) The 3-hydroxypropionate bicycle is found in some green non-sulphur bacteria of the family Chloroflexaceae. In one complete turn of this bicycle, three molecules of bicarbonate are converted into one molecule of pyruvate. In addition, this bicycle provides the secondary benefit of useful intermediates for biosynthesis: acetyl-CoA, glyoxylate, and succinyl-CoA. (iv) The hydroxypropionate-hydroxybutyrate cycle is found in aerobic Crenarchaeota, Acidianus, Metallosphaera, and Sulfolobales. Some of the intermediates and the carboxylation reactions are the same as in the 3-hydroxypropionate bicycle. One complete turn of this cycle generates two molecules of acetyl-CoA, one of which is reutilized in the the cycle and the other is removed for cell material biosynthesis. (v) The dicarboxylate-hydroxybutyrate cycle was named after its intermediates: succinate (a kind of dicarboxylate) and hydroxybutyrate. This cycle has been found only in Ignicoccus hospitals, a strictly anaerobic hyperthermophilic archaea. Recent genome study suggests that this cycle may exist in Desulfurococcales (to which Ignicoccus belongs) and Thermoproteales (a taxon close to the origin of archaea). The first half of the cycle, from acetyl-CoA to succinate-CoA, corresponds to the reductive citric acid cycle and the latter half of the cycle, from succinate-CoA to two molecules of acetyl-CoA, corresponds to the hydroxypropionate-hydroxybutyrate cycle.

Phosphate acetyltransferase-acetate kinase pathway, acetyl-CoA => acetate (module M00579, complete in this genome)
Step 1: Acetyl-CoA <=> Acetyl phosphate. Acetyl-CoA + Orthophosphate <=> CoA + Acetyl phosphate (R00230, EC 2.3.1.8). Catalysed by phosphate acetyltransferase: pta (GEAMG1_2234).
Step 2: Acetyl phosphate <=> Acetate. ATP + Acetate <=> ADP + Acetyl phosphate (R00315, EC 2.7.2.1). Catalysed by acetate kinase: ackA (GEAMG1_1420).

Reductive citrate cycle (Arnon-Buchanan cycle) (module M00173, partly present)
Step 1: Acetyl-CoA => Pyruvate. 2 Reduced ferredoxin + Acetyl-CoA + CO2 + 2 H+ <=> 2 Oxidized ferredoxin + Pyruvate + CoA (R01196, EC 1.2.7.1, 1.2.7.11). Catalysed by 2-oxoglutarate/2-oxoacid ferredoxin oxidoreductase subunit alpha: korA (GEAMG1_0470); 2-oxoglutarate/2-oxoacid ferredoxin oxidoreductase subunit beta: korB (GEAMG1_0469); pyruvate-ferredoxin/flavodoxin oxidoreductase: por (GEAMG1_2834). Alternatively: Pyruvate + CoA + Oxidized flavodoxin <=> Acetyl-CoA + CO2 + Reduced flavodoxin (R10866, EC 1.2.8.1). Catalysed by pyruvate-ferredoxin/flavodoxin oxidoreductase: por.
Step 2: Pyruvate => Phosphoenolpyruvate. ATP + Pyruvate + Orthophosphate <=> AMP + Phosphoenolpyruvate + Diphosphate (R00206, EC 2.7.9.1). Catalysed by pyruvate, orthophosphate dikinase: ppdK (GEAMG1_0415).
Step 3: Phosphoenolpyruvate => Oxaloacetate. Reaction R00345. No gene is listed for this step.
* Alternative to steps 2-3: Pyruvate => Oxaloacetate. ATP + Pyruvate + HCO3- <=> ADP + Orthophosphate + Oxaloacetate (R00344, EC 6.4.1.1). Catalysed by pyruvate carboxylase: pyc (GEAMG1_1764).
Step 4: Oxaloacetate => (S)-Malate. (S)-Malate + NAD+ <=> Oxaloacetate + NADH + H+ (R00342, EC 1.1.1.37). Catalysed by malate dehydrogenase: mdh (GEAMG1_0472).
Step 5: (S)-Malate <=> Fumarate. (S)-Malate <=> Fumarate + H2O (R01082, EC 4.2.1.2). Catalysed by fumarate hydratase, class I: fumB (GEAMG1_1624); fumarate hydratase, class II: fumC (GEAMG1_1847).
Step 6: Fumarate <=> Succinate. Quinone + Succinate <=> Hydroquinone + Fumarate (R02164, EC 1.3.5.1). Catalysed by succinate dehydrogenase flavoprotein subunit: sdhA (GEAMG1_0855); succinate dehydrogenase iron-sulfur subunit: sdhB (GEAMG1_0856); succinate dehydrogenase cytochrome b subunit: sdhC (GEAMG1_0854).
Step 7: Succinate => Succinyl-CoA. ATP + Succinate + CoA <=> ADP + Orthophosphate + Succinyl-CoA (R00405, EC 6.2.1.5). Catalysed by succinyl-CoA synthetase alpha subunit: sucD (GEAMG1_1002); succinyl-CoA synthetase beta subunit: sucC (GEAMG1_1003).
Step 8: Succinyl-CoA => 2-Oxoglutarate. 2 Reduced ferredoxin + Succinyl-CoA + CO2 + 2 H+ <=> 2 Oxidized ferredoxin + 2-Oxoglutarate + CoA (R01197, EC 1.2.7.11, 1.2.7.3). Catalysed by 2-oxoglutarate/2-oxoacid ferredoxin oxidoreductase subunit alpha: korA; 2-oxoglutarate/2-oxoacid ferredoxin oxidoreductase subunit beta: korB; 2-oxoglutarate ferredoxin oxidoreductase subunit delta: GEAMG1_0471; 2-oxoglutarate ferredoxin oxidoreductase subunit gamma: korC (GEAMG1_0468).
Step 9: 2-Oxoglutarate => Isocitrate. Isocitrate + NADP+ <=> 2-Oxoglutarate + CO2 + NADPH + H+ (R00267, EC 1.1.1.42). Catalysed by isocitrate dehydrogenase: icd (GEAMG1_0473).
Step 10: Isocitrate => cis-Aconitate. Isocitrate <=> cis-Aconitate + H2O (R01900, EC 4.2.1.3). Catalysed by aconitate hydratase 2 / 2-methylisocitrate dehydratase: acnB (GEAMG1_1833).
Step 11: cis-Aconitate => Citrate. Citrate <=> cis-Aconitate + H2O (R01325, EC 4.2.1.3). Catalysed by aconitate hydratase 2 / 2-methylisocitrate dehydratase: acnB.
Step 12: Citrate => (3S)-Citryl-CoA. Reaction R01322. No gene is listed for this step.
Step 13: (3S)-Citryl-CoA => Oxaloacetate + Acetyl-CoA. Reaction R00354. No gene is listed for this step.

Further reactions
* Acetyl-CoA => Malonyl-CoA. ATP + Acetyl-CoA + HCO3- <=> ADP + Orthophosphate + Malonyl-CoA (R00742, EC 6.4.1.2). Catalysed by acetyl-CoA carboxylase, biotin carboxylase subunit: accC (GEAMG1_2323); acetyl-CoA carboxylase carboxyl transferase subunit alpha: accA (GEAMG1_1897); acetyl-CoA carboxylase carboxyl transferase subunit beta: accD (GEAMG1_0597); acetyl-CoA carboxylase biotin carboxyl carrier protein: accB (GEAMG1_2324).
* (S)-Methylmalonyl-CoA => (R)-Methylmalonyl-CoA. (R)-Methylmalonyl-CoA <=> (S)-Methylmalonyl-CoA (R02765, EC 5.1.99.1). Catalysed by methylmalonyl-CoA/ethylmalonyl-CoA epimerase: GEAMG1_2609.
* (R)-Methylmalonyl-CoA <=> Succinyl-CoA (R00833, EC 5.4.99.2). Catalysed by methylmalonyl-CoA mutase: scpA (GEAMG1_2611).
* 4-Hydroxybutyryl-CoA => Crotonoyl-CoA. 4-Hydroxybutyryl-CoA <=> Crotonoyl-CoA + H2O (R10782, EC 4.2.1.120). Catalysed by 4-hydroxybutyryl-CoA dehydratase / vinylacetyl-CoA-Delta-isomerase: abfD (GEAMG1_2143).
* CO2 => CO. CO + H2O + 2 Oxidized ferredoxin <=> CO2 + 2 Reduced ferredoxin + 2 H+ (R07157, EC 1.2.7.4). Catalysed by anaerobic carbon-monoxide dehydrogenase iron sulfur subunit: GEAMG1_1060.
* CO2 => Formate. Formate + NADP+ <=> CO2 + NADPH + H+ (R00134, EC 1.17.1.10). Catalysed by formate dehydrogenase (NADP+) alpha subunit: sfrA (GEAMG1_0198); formate dehydrogenase (NADP+) beta subunit: sfrB (GEAMG1_0199).
* 10-Formyltetrahydrofolate => 5,10-Methenyltetrahydrofolate. 5,10-Methenyltetrahydrofolate + H2O <=> 10-Formyltetrahydrofolate + H+ (R01655, EC 3.5.4.9). Catalysed by methylenetetrahydrofolate dehydrogenase (NADP+) / methenyltetrahydrofolate cyclohydrolase: folD (GEAMG1_2543).
* 5,10-Methenyltetrahydrofolate => 5,10-Methylenetetrahydrofolate. 5,10-Methylenetetrahydrofolate + NADP+ <=> 5,10-Methenyltetrahydrofolate + NADPH (R01220, EC 1.5.1.5). Catalysed by methylenetetrahydrofolate dehydrogenase (NADP+) / methenyltetrahydrofolate cyclohydrolase: folD.
* 5,10-Methylenetetrahydrofolate => 5-Methyltetrahydrofolate. 5-Methyltetrahydrofolate + NAD+ <=> 5,10-Methylenetetrahydrofolate + NADH + H+ (R07168, EC 1.5.1.54). Catalysed by methylenetetrahydrofolate reductase (NADH): metF (GEAMG1_1335).

Modules complete in this genome
* Phosphate acetyltransferase-acetate kinase pathway, acetyl-CoA => acetate (M00579)
